Pyruvate metabolism in Spiroplasma diminutum CUAS 1
Subsystem of EMBL GEMs Spiroplasma diminutum CUAS 1, a genome-scale metabolic model of Spiroplasma diminutum CUAS 1. It holds 3 reactions and 2 genes.
The model file names no subsystems; reactions are grouped by the subsystem or pathway that their identifiers have in BiGG, VMH, KEGG or MetaCyc, so a group may be only a fragment of its pathway.

1. Acetate kinase (ACKr), EC 2.7.2.15
   Acetate + ATP <-> Acetyl phosphate + ADP  (cytosol)
   Genes: WP_020836671.1

2. Phosphotransacetylase (PTAr), EC 2.3.1.8
   Acetyl-CoA + Phosphate <-> Acetyl phosphate + CoA  (cytosol)
   Genes: WP_020836672.1

3. Pyruvate Oxidase (2) (POX2)
   H+ + H2O + 1.5 O2 + Phosphate + Pyruvate -> Acetyl phosphate + CO2 + 2 Hydrogen peroxide  (cytosol)